Carbon fixation in photosynthetic organisms - Henckelia pumila
KEGG pathway hpum00710
Organism: Henckelia pumila (Eukaryotes > Plants > Eudicots > African violet family)
Derived from the reference map by orthology, which does not show that the pathway is active here.
Only part of this genome's gene assignments is listed here.
Class: Metabolism > Energy metabolism

C4-dicarboxylic acid cycle, NAD - malic enzyme type (module M00171, complete in this genome):
(1) Phosphoenolpyruvate => Oxaloacetate. Orthophosphate + Oxaloacetate <=> H2O + Phosphoenolpyruvate + CO2 (R00345, EC 4.1.1.31). Catalysed by phosphoenolpyruvate carboxylase: 140876189, 140887546.
(2) Oxaloacetate <=> L-Aspartate. L-Aspartate + 2-Oxoglutarate <=> Oxaloacetate + L-Glutamate (R00355, EC 2.6.1.1). Catalysed by aspartate aminotransferase, cytoplasmic: 140867449; aspartate aminotransferase, mitochondrial: 140886804.
(3) L-Aspartate <=> Oxaloacetate. Reaction R00355 (140867449, 140886804), as in step 2 of module M00171.
(4) Oxaloacetate => (S)-Malate. Reaction R00342.
(5) (S)-Malate => Pyruvate. Reaction R00214.
(6) Pyruvate <=> L-Alanine. L-Alanine + 2-Oxoglutarate <=> Pyruvate + L-Glutamate (R00258, EC 2.6.1.2). Catalysed by alanine transaminase: 140879635; glutamate--glyoxylate aminotransferase: 140871216.
(7) L-Alanine <=> Pyruvate. Reaction R00258 (140879635, 140871216), as in step 6 of module M00171.
(8) Pyruvate => Phosphoenolpyruvate. ATP + Pyruvate + Orthophosphate <=> AMP + Phosphoenolpyruvate + Diphosphate (R00206, EC 2.7.9.1). Catalysed by pyruvate, orthophosphate dikinase: 140876095.

Further reactions:
  CO2 + D-Ribulose 1,5-bisphosphate => 3-Phospho-D-glycerate. D-Ribulose 1,5-bisphosphate + CO2 + H2O <=> 2 3-Phospho-D-glycerate (R00024, EC 4.1.1.39). Catalysed by ribulose-bisphosphate carboxylase large chain: rbcL (73952658); ribulose-bisphosphate carboxylase small chain: 140882006.
  D-Glyceraldehyde 3-phosphate + Glycerone phosphate => D-Fructose 1,6-bisphosphate. D-Fructose 1,6-bisphosphate <=> Glycerone phosphate + D-Glyceraldehyde 3-phosphate (R01068, EC 4.1.2.13). Catalysed by fructose-bisphosphate aldolase, class I: 140879517, 140886972.
  D-Fructose 1,6-bisphosphate => D-Fructose 6-phosphate. D-Fructose 1,6-bisphosphate + H2O <=> D-Fructose 6-phosphate + Orthophosphate (R00762, EC 3.1.3.11). Catalysed by fructose-1,6-bisphosphatase I: 140887972, 140891219.
  D-Erythrose 4-phosphate + Glycerone phosphate => Sedoheptulose 1,7-bisphosphate. Sedoheptulose 1,7-bisphosphate <=> Glycerone phosphate + D-Erythrose 4-phosphate (R01829, EC 4.1.2.13). Catalysed by fructose-bisphosphate aldolase, class I: 140879517, 140886972.
  Sedoheptulose 1,7-bisphosphate => Sedoheptulose 7-phosphate. Sedoheptulose 1,7-bisphosphate + H2O <=> Sedoheptulose 7-phosphate + Orthophosphate (R01845, EC 3.1.3.37). Catalysed by sedoheptulose-bisphosphatase: 140880898.
  D-Ribulose 5-phosphate => D-Ribulose 1,5-bisphosphate. ATP + D-Ribulose 5-phosphate <=> ADP + D-Ribulose 1,5-bisphosphate (R01523, EC 2.7.1.19). Catalysed by phosphoribulokinase: 140864681.
  Oxaloacetate => Phosphoenolpyruvate. ATP + Oxaloacetate <=> ADP + Phosphoenolpyruvate + CO2 (R00341, EC 4.1.1.49). Catalysed by phosphoenolpyruvate carboxykinase (ATP): 140883001.
  Oxaloacetate => (S)-Malate. (S)-Malate + NADP+ <=> Oxaloacetate + NADPH + H+ (R00343, EC 1.1.1.82). Catalysed by malate dehydrogenase (NADP+): 140882227.

Modules complete in this genome:
  C4-dicarboxylic acid cycle, phosphoenolpyruvate carboxykinase type (M00170)
  C4-dicarboxylic acid cycle, NAD - malic enzyme type (M00171)
  C4-dicarboxylic acid cycle, NADP - malic enzyme type (M00172)
  CAM (Crassulacean acid metabolism), light (M00169)
